Organism: Brassica oleracea
Source: MapMan bin assignment (PLAZA 5.0)

Genes assigned to this bin (2):
- BolC4t27347H
- BolC4t23706H

MapMan bin: Protein homeostasis > proteolysis > metallopeptidase activities > FtsH endopeptidase activities > FtsH mitochondrial protease complexes > FtsH3/10 matrix-AAA protease heterodimers > component Fts3/10
Identifier: 19.4.5.8.1.2.1
Parent bin: Protein homeostasis > proteolysis > metallopeptidase activities > FtsH endopeptidase activities > FtsH mitochondrial protease complexes > FtsH3/10 matrix-AAA protease heterodimers
